Metabolic network rhea_YARLI of Yarrowia lipolytica (strain CLIB 122 / E 150) (Yeast) (Candida lipolytica): one group of reactions.

- superoxide dismutase: 2 superoxide + 2 H(+) <=> H2O2 + O2 [generic compartment 1]. Genes: SOD1

Group: Oxidoreductases: acting on superoxide as acceptor (EC 1.15)
